Flagellar assembly - Legionella adelaidensis
KEGG pathway ladl02040
Organism: Legionella adelaidensis (Prokaryotes > Bacteria > other Gammaproteobacteria > Legionella)
The steps and any description are KEGG's general ones. This genome's genes are matched to them by orthology.
Class: Cellular Processes > Cell motility

Genes:
rpoD (NCTC12735_00437): RNA polymerase sigma 70 factor (RpoD) [K03086]
rpoN (NCTC12735_00415): RNA polymerase sigma-54 factor (sigma-L) [K03092]
fliA (NCTC12735_00812): flagellar biosynthesis sigma factor FliA [K02405]
